# Nitrogen metabolism - Haloarcula hispanica N601
KEGG pathway hhn00910
Organism: Haloarcula hispanica N601 (Prokaryotes > Archaea > Methanobacteriota > Haloarcula)
Derived from the reference map by orthology, which does not show that the pathway is active here.
Class: Metabolism > Energy metabolism

## Assimilatory nitrate reduction, nitrate => ammonia (module M00531, complete in this genome)
1. Nitrate <=> Nitrite. Nitrite + Acceptor + H2O <=> Nitrate + Reduced acceptor (R00798, EC 1.7.99.-). Catalysed by nitrate reductase / nitrite oxidoreductase, alpha subunit: HISP_17305, HISP_09175; nitrate reductase / nitrite oxidoreductase, beta subunit: HISP_17300, HISP_09180; assimilatory nitrate reductase catalytic subunit: HISP_15495.
2. Nitrite => Ammonia. Ammonia + 2 H2O + 6 Oxidized ferredoxin <=> Nitrite + 6 Reduced ferredoxin + 6 H+ (R00790, EC 1.7.7.1). Catalysed by ferredoxin-nitrite reductase: HISP_01355, HISP_15485.

## Denitrification, nitrate => nitrogen (module M00529, partly present)
1. Nitrate <=> Nitrite. Reaction R00798 (HISP_17305, HISP_09175, HISP_17300, HISP_09180, HISP_15495), as in step 1 of module M00531.
2. Nitrite => Nitric oxide. Nitric oxide + H2O + Ferricytochrome c <=> Nitrite + Ferrocytochrome c + H+ (R00783, EC 1.7.2.1). Catalysed by nitrite reductase (NO-forming): HISP_00720. Alternatively: Nitric oxide + H2O + Oxidized azurin <=> Nitrite + Reduced azurin + H+ (R00785, EC 1.7.2.1). Catalysed by nitrite reductase (NO-forming): HISP_00720.
3. Nitric oxide => Nitrous oxide. 2 Nitric oxide + 2 Ferrocytochrome c + 2 H+ <=> Nitrous oxide + 2 Ferricytochrome c + H2O (R00294, EC 1.7.2.5). Catalysed by nitric oxide reductase subunit B: HISP_13925.
4. Nitrous oxide => Nitrogen. Nitrogen + 2 Ferricytochrome c + H2O <=> Nitrous oxide + 2 Ferrocytochrome c + 2 H+ (R02804, EC 1.7.2.4). Catalysed by nitrous-oxide reductase: HISP_06325.

## Further reactions
  Nitrate => Nitrite. Nitrate + Hydroquinone <=> Nitrite + Quinone + H2O (R09497, EC 1.7.5.1). Catalysed by nitrate reductase / nitrite oxidoreductase, alpha subunit: HISP_17305, HISP_09175; nitrate reductase / nitrite oxidoreductase, beta subunit: HISP_17300, HISP_09180.
  Ammonia => L-Glutamine. ATP + L-Glutamate + Ammonia <=> ADP + Orthophosphate + L-Glutamine (R00253, EC 6.3.1.2). Catalysed by glutamine synthetase: HISP_00400.
  L-Glutamine => L-Glutamate. 2 L-Glutamate + 2 Oxidized ferredoxin <=> L-Glutamine + 2-Oxoglutarate + 2 Reduced ferredoxin + 2 H+ (R00021, EC 1.4.7.1). Catalysed by glutamate synthase (ferredoxin): HISP_04735.
  L-Glutamate <=> Ammonia. L-Glutamate + NAD+ + H2O <=> 2-Oxoglutarate + Ammonia + NADH + H+ (R00243, EC 1.4.1.3). Catalysed by glutamate dehydrogenase (NAD(P)+): HISP_07275, HISP_18320, HISP_18335.
  L-Glutamate <=> Ammonia. L-Glutamate + NADP+ + H2O <=> 2-Oxoglutarate + Ammonia + NADPH + H+ (R00248, EC 1.4.1.3). Catalysed by glutamate dehydrogenase (NAD(P)+): HISP_07275, HISP_18320, HISP_18335.
  CO2 => HCO3-. HCO3- + H+ <=> CO2 + H2O (R10092, EC 4.2.1.1). Catalysed by carbonic anhydrase: HISP_07165.
  2-Nitropropane => Nitrite. Ethylnitronate + Oxygen + Reduced FMN <=> Acetaldehyde + Nitrite + FMN + H2O (R00025, EC 1.13.12.16). Catalysed by nitronate monooxygenase: HISP_04430.

## Other genes on the map
  HISP_15490: MFS transporter [K02575]

## Modules complete in this genome
  Assimilatory nitrate reduction, nitrate => ammonia (M00531)
